Tyrosine, Tryptophan, and Phenylalanine Metabolism in Mesotoga prima MesG1 Ag 4 2
Subsystem of EMBL GEMs Mesotoga prima MesG1 Ag 4 2, a genome-scale metabolic model of Mesotoga prima MesG1 Ag 4 2. It holds 21 reactions and 23 genes.
The model file names no subsystems; reactions are grouped by the subsystem or pathway that their identifiers have in BiGG, VMH, KEGG or MetaCyc, so a group may be only a fragment of its pathway.

1. 3-deoxy-D-arabino-heptulosonate 7-phosphate synthetase, EC 2.5.1.54
   D-Erythrose 4-phosphate + H2O + Phosphoenolpyruvate -> 2-Dehydro-3-deoxy-D-arabino-heptonate 7-phosphate + Phosphate  (cytosol)
   Genes: WP_006488399.1

2. 3-dehydroquinate synthase, EC 4.2.3.4
   2-Dehydro-3-deoxy-D-arabino-heptonate 7-phosphate -> 3-Dehydroquinate + Phosphate  (cytosol)
   Genes: WP_014730347.1 or WP_014731304.1

3. 3-dehydroquinate dehydratase, irreversible, EC 4.2.1.10
   3-Dehydroquinate -> 3-Dehydroshikimate + H2O  (cytosol)
   Genes: WP_006488389.1

4. Shikimate dehydrogenase, EC 1.1.1.282
   3-Dehydroshikimate + H+ + NADPH <-> NADP+ + Shikimate  (cytosol)
   Genes: WP_014731302.1

5. Shikimate kinase, EC 2.7.1.71
   ATP + Shikimate -> ADP + H+ + Shikimate 5-phosphate  (cytosol)
   Genes: WP_014731304.1

6. 3-phosphoshikimate 1-carboxyvinyltransferase, EC 2.5.1.19
   Phosphoenolpyruvate + Shikimate 5-phosphate <-> 5-O-(1-Carboxyvinyl)-3-phosphoshikimate + Phosphate  (cytosol)
   Genes: WP_014731051.1 or WP_014731301.1

7. Chorismate synthase, EC 4.2.3.5
   5-O-(1-Carboxyvinyl)-3-phosphoshikimate -> Chorismate + Phosphate  (cytosol)
   Genes: WP_014731303.1

8. Anthranilate synthase, EC 4.1.3.27
   Chorismate + L-Glutamine -> Anthranilate + L-Glutamate + H+ + Pyruvate  (cytosol)
   Genes: WP_006492612.1

9. Anthranilate phosphoribosyltransferase, EC 2.4.2.18
   Anthranilate + 5-Phospho-alpha-D-ribose 1-diphosphate -> Diphosphate + N-(5-Phospho-D-ribosyl)anthranilate  (cytosol)
   Genes: WP_006492612.1

10. Phosphoribosylanthranilate isomerase (irreversible), EC 5.3.1.24
   N-(5-Phospho-D-ribosyl)anthranilate -> 1-(2-Carboxyphenylamino)-1-deoxy-D-ribulose 5-phosphate  (cytosol)

11. Indole-3-glycerol-phosphate synthase, EC 4.1.1.48
   1-(2-Carboxyphenylamino)-1-deoxy-D-ribulose 5-phosphate + H+ -> C'-(3-Indolyl)-glycerol 3-phosphate + CO2 + H2O  (cytosol)

12. Tryptophan synthase (indoleglycerol phosphate), EC 4.2.1.20
   C'-(3-Indolyl)-glycerol 3-phosphate + L-Serine -> Glyceraldehyde 3-phosphate + H2O + L-Tryptophan  (cytosol)

13. Tryptophanase (L-tryptophan), EC 4.1.99.1
   H2O + L-Tryptophan <-> Indole + Ammonium + Pyruvate  (cytosol)

14. Tryptophan synthase (indole), EC 4.2.1.20
   Indole + L-Serine -> H2O + L-Tryptophan  (cytosol)
   Genes: WP_014730982.1

15. Phenylalanine transaminase, EC 2.6.1.9
   2-Oxoglutarate + L-Phenylalanine <-> L-Glutamate + Phenylpyruvate  (cytosol)
   Genes: WP_006487255.1 or WP_014730282.1 or WP_014730445.1 or WP_014731007.1 or WP_014731952.1 or WP_081484605.1

16. Tyrosine transaminase, EC 2.6.1.1, 2.6.1.5, 2.6.1.57
   2-Oxoglutarate + L-Tyrosine <-> 3-(4-Hydroxyphenyl)pyruvate + L-Glutamate  (cytosol)
   Genes: WP_006487255.1 or WP_014730282.1 or WP_014730445.1 or WP_014731952.1

17. Indolepyruvate ferredoxin oxidoreductase (hydroxyphenylpyvurate)
   3-(4-Hydroxyphenyl)pyruvate + CoA + Ferredoxin (oxidized form 4:2) <-> CO2 + H+ + 4 Hydroxyphenylacetyl CoA C29H42N7O18P3S + Ferredoxin (reduced form 4:2)  (cytosol)
   Genes: WP_014731012.1 and WP_014731013.1 and WP_014731014.1 and WP_014731015.1

18. Indolepyruvate ferredoxin oxidoreductase (phenylpyvurate)
   CoA + Phenylpyruvate + Ferredoxin (oxidized form 4:2) <-> CO2 + H+ + Phenylacetyl-CoA + Ferredoxin (reduced form 4:2)  (cytosol)
   Genes: WP_014731012.1 and WP_014731013.1 and WP_014731014.1 and WP_014731015.1

19. Chorismate mutase, EC 5.4.99.5
   Chorismate -> Prephenate  (cytosol)
   Genes: WP_006488387.1 or WP_014731737.1

20. Prephenate dehydrogenase, EC 1.3.1.12
   NAD+ + Prephenate -> 3-(4-Hydroxyphenyl)pyruvate + CO2 + NADH  (cytosol)
   Genes: WP_014731305.1

21. Prephenate dehydratase, EC 4.2.1.91
   H+ + Prephenate -> CO2 + H2O + Phenylpyruvate  (cytosol)
   Genes: WP_014731737.1

Genes: WP_006492612.1, WP_006488387.1, WP_014731737.1, WP_014731303.1, WP_006488399.1, WP_014730347.1, WP_014731304.1, WP_006488389.1, WP_014731012.1, WP_014731013.1, WP_014731014.1, WP_014731015.1, WP_006487255.1, WP_014730282.1, WP_014730445.1, WP_014731007.1, WP_014731952.1, WP_081484605.1, WP_014731305.1, WP_014731051.1, WP_014731301.1, WP_014731302.1, WP_014730982.1